Hydrogen sulfide biosynthesis in Asanoa ishikariensis

Class: Sulfur metabolism. Proteins placed by automatic annotation (unreviewed entries).

Sub-pathway: sulfite from sulfate
Step 1 of 3: sulfate adenylyltransferase (EC 2.7.7.4). Genes: cysN (SAMN05421684_3106, A0A1H3QQF7)
  sulfate + ATP + H(+) = adenosine 5'-phosphosulfate + diphosphate [RHEA:18133]
Step 2 of 3: adenylyl-sulfate kinase (EC 2.7.1.25). Genes: cysC (SAMN05421684_1232, A0A1H3M7I5)
  adenosine 5'-phosphosulfate + ATP = 3'-phosphoadenylyl sulfate + ADP + H(+) [RHEA:24152]
